Organism: Tachuris rubrigastra. Proteins placed by automatic annotation (unreviewed entries).

Other members. Genes: Cox4i1 (TACRUB_R06214, A0A7K4VXR4), Cox5a (TACRUB_R00361, A0A7K4WI44), Cox6a1 (TACRUB_R09517, A0A7K4WKC1), Cox7b (TACRUB_R07213, A0A7K4WQZ8), Cox7c (TACRUB_R02810, A0A7K4X2E4)

Pathway: oxidative phosphorylation (energy metabolism) in Tachuris rubrigastra.
